MapMan bin: Nucleotide metabolism > purines > ribonucleotide (RN) anabolism > glycinamide RN transformylase
Species: Cenchrus purpureus
Database: MapMan bin assignment (PLAZA 5.0)
Identifier: 6.1.1.3
Parent bin: Nucleotide metabolism > purines > ribonucleotide (RN) anabolism

Genes assigned to this bin (3):
- GWHGAORA022967
- GWHGAORA022994
- GWHGAORA061688
